OR5H15
Organism: Homo sapiens
Evidence: text mining, prediction, high-throughput screens or automatic expansion of pathway diagrams; not curated as such by hand
Identifier: A6NDH6
Protein name: Olfactory receptor 5H15

Text-mined or predicted regulation:
Transcription factors without a cited paper, each regulates transcription of OR5H15: CTCF, EGR1 [PAZAR, DoRothEA confidence D]

Intercellular roles and location: cell surface, plasma membrane, receptor, transmembrane